A KEGG organism pathway
Organism: Ascochyta rabiei (Eukaryotes > Fungi > Ascomycetes > Dothideomycetes)
Derived from the reference map by orthology, which does not show that the pathway is active here.

[Reactions]
- Hydrogen cyanide => Formamide. Formamide <=> Hydrogen cyanide + H2O (R01408, EC 4.2.1.66). Catalysed by cyanide hydratase: EKO05_0006110.
- Formamide => Ammonia. Formamide + H2O <=> Formate + Ammonia (R00524, EC 3.5.1.49). Catalysed by formamidase: EKO05_0000369.
- alpha-Aminopropiononitrile => Alanine. alpha-Aminopropiononitrile + 2 H2O <=> Alanine + Ammonia (R03542, EC 3.5.5.1). Catalysed by nitrilase: EKO05_0000650, EKO05_0000949, EKO05_0005256, EKO05_0007059.
- gamma-Amino-gamma-cyanobutanoate => Glutamate. gamma-Amino-gamma-cyanobutanoate + 2 H2O <=> Glutamate + Ammonia (R01887, EC 3.5.5.1). Catalysed by nitrilase: EKO05_0000650, EKO05_0000949, EKO05_0005256, EKO05_0007059.
- L-Asparagine => L-Aspartate. L-Asparagine + H2O <=> L-Aspartate + Ammonia (R00485, EC 3.5.1.1). Catalysed by L-asparaginase: EKO05_0003967, EKO05_0009177.
- 3-Cyano-L-alanine => gamma-Glutamyl-beta-cyanoalanine. 3-Cyano-L-alanine + L-Glutamate <=> gamma-Glutamyl-beta-cyanoalanine + H2O (R03970, EC 2.3.2.2). Catalysed by gamma-glutamyltranspeptidase / glutathione hydrolase: EKO05_0006072, EKO05_0008139.
- 3-Aminopropiononitrile => gamma-Glutamyl-beta-aminopropiononitrile. 3-Aminopropiononitrile + L-Glutamate <=> gamma-Glutamyl-beta-aminopropiononitrile + H2O (R03971, EC 2.3.2.2). Catalysed by gamma-glutamyltranspeptidase / glutathione hydrolase: EKO05_0006072, EKO05_0008139.
- Dhurrin => (S)-4-Hydroxymandelonitrile. Dhurrin + H2O <=> (S)-4-Hydroxymandelonitrile + beta-D-Glucose (R10035, EC 3.2.1.21). Catalysed by beta-glucosidase: EKO05_0003631, EKO05_0003883; beta-glucosidase: EKO05_0002169, EKO05_0002231, EKO05_0002588, EKO05_0003457, EKO05_0004214, EKO05_0005367, EKO05_0006286, EKO05_0006346, EKO05_0006710, EKO05_0008211, EKO05_0010983.
- Glycine <=> L-Serine. 5,10-Methylenetetrahydrofolate + Glycine + H2O <=> Tetrahydrofolate + L-Serine (R00945, EC 2.1.2.1). Catalysed by glycine hydroxymethyltransferase: EKO05_0000317, EKO05_0009819.
- Prunasin => Mandelonitrile. Prunasin + H2O <=> Mandelonitrile + D-Glucose (R02558, EC 3.2.1.21). Catalysed by beta-glucosidase: EKO05_0003631, EKO05_0003883; beta-glucosidase: EKO05_0002169, EKO05_0002231, EKO05_0002588, EKO05_0003457, EKO05_0004214, EKO05_0005367, EKO05_0006286, EKO05_0006346, EKO05_0006710, EKO05_0008211, EKO05_0010983.
- Amygdalin => Prunasin. Prunasin + D-Glucose <=> Amygdalin + H2O (R02985, EC 3.2.1.21). Catalysed by beta-glucosidase: EKO05_0003631, EKO05_0003883; beta-glucosidase: EKO05_0002169, EKO05_0002231, EKO05_0002588, EKO05_0003457, EKO05_0004214, EKO05_0005367, EKO05_0006286, EKO05_0006346, EKO05_0006710, EKO05_0008211, EKO05_0010983.
- Lotaustralin => (2R)-2-Hydroxy-2-methylbutanenitrile. Lotaustralin + H2O <=> (2R)-2-Hydroxy-2-methylbutanenitrile + beta-D-Glucose (R10039, EC 3.2.1.21). Catalysed by beta-glucosidase: EKO05_0003631, EKO05_0003883; beta-glucosidase: EKO05_0002169, EKO05_0002231, EKO05_0002588, EKO05_0003457, EKO05_0004214, EKO05_0005367, EKO05_0006286, EKO05_0006346, EKO05_0006710, EKO05_0008211, EKO05_0010983.
- Linamarin => Acetone cyanohydrin. Linamarin + H2O <=> Acetone cyanohydrin + beta-D-Glucose (R10040, EC 3.2.1.21). Catalysed by beta-glucosidase: EKO05_0003631, EKO05_0003883; beta-glucosidase: EKO05_0002169, EKO05_0002231, EKO05_0002588, EKO05_0003457, EKO05_0004214, EKO05_0005367, EKO05_0006286, EKO05_0006346, EKO05_0006710, EKO05_0008211, EKO05_0010983.

The pathway described above: Cyanoamino acid metabolism - Ascochyta rabiei
KEGG pathway arab00460
Class: Metabolism > Metabolism of other amino acids
